One subsystem of Gut microbiome atlas model msp_1374, a genome-scale metabolic model of unclassified Clostridiales 2 (metagenomic species pangenome msp_1374): 9 reactions.
The model file names no subsystems; reactions are grouped by the subsystem or pathway that their identifiers have in BiGG, VMH, KEGG or MetaCyc, so a group may be only a fragment of its pathway.

- ATP + Toxopyrimidine => ADP + 4-Amino-5-phosphomethyl-2-methylpyrimidine in the cytosol. ATP:4-amino-5-hydroxymethyl-2-methylpyrimidine 5-phosphotransferase (EC 2.7.1.49), no gene assigned.
- ATP + 4-Amino-5-phosphomethyl-2-methylpyrimidine <=> ADP + 4-Amino-2-methyl-5-diphosphomethylpyrimidine in the cytosol. ATP:4-amino-2-methyl-5-phosphomethylpyrimidine phosphotransferase (EC 2.7.4.7), no gene assigned.
- H+ + 4-Methyl-5--2-phosphoethyl-thiazole + 4-Amino-2-methyl-5-diphosphomethylpyrimidine <=> PPi + Thiamine phosphate in the cytosol. 2-Methyl-4-amino-5-hydroxymethylpyrimidine-diphosphate:4-methyl-5- (EC 2.5.1.3), no gene assigned.
- H2O + Thiamine phosphate => Phosphate + H+ + Thiamin in the cytosol. thiamin phosphatase, extracellular (EC 3.1.3.-, 3.1.3.2), no gene assigned.
- ATP + Thiamin => AMP + TPP in the cytosol. ATP:thiamin pyrophosphotransferase (EC 2.7.6.2), no gene assigned.
- H2O + TPP => Phosphate + H+ + Thiamine phosphate in the cytosol. Thiamin diphosphate phosphohydrolase (EC 3.6.1.15), no gene assigned.
- ATP + 4-Methyl-5--2-hydroxyethyl-thiazole => ADP + 4-Methyl-5--2-phosphoethyl-thiazole in the cytosol. ATP:4-methyl-5-(2-hydroxyethyl)-thiazole 2-phosphotransferase (EC 2.7.1.50), no gene assigned.
- Pyruvate + H+ + Glyceraldehyde3-phosphate => CO2 + 1-deoxy-D-xylulose5-phosphate in the cytosol. 1-Deoxy-D-xylulose-5-phosphate pyruvate-lyase (carboxylating) (EC 2.2.1.7), no gene assigned.
- L-Cysteine + C15811 <=> L-Alanine + C15812 in the cytosol. L-cysteine:[ThiI] sulfurtransferase (EC 2.8.1.7), no gene assigned.

Subsystem: Thiamine metabolism